ABC transporters - Methanoplanus endosymbiosus
KEGG pathway mend02010
Organism: Methanoplanus endosymbiosus (Prokaryotes > Archaea > Methanobacteriota > Methanoplanus)
Projected from a reference pathway through KEGG orthologs, so not all of it need apply to this organism.
Class: Environmental Information Processing > Membrane transport

The ATP-binding cassette (ABC) transporters form one of the largest known protein families, and are widespread in bacteria, archaea, and eukaryotes. They couple ATP hydrolysis to active transport of a wide variety of substrates such as ions, sugars, lipids, sterols, peptides, proteins, and drugs. The structure of a prokaryotic ABC transporter usually consists of three components; typically two integral membrane proteins each having six transmembrane segments, two peripheral proteins that bind and hydrolyze ATP, and a periplasmic (or lipoprotein) substrate-binding protein. Many of the genes for the three components form operons as in fact observed in many bacterial and archaeal genomes. On the other hand, in a typical eukaryotic ABC transporter, the membrane spanning protein and the ATP-binding protein are fused, forming a multi-domain protein with the membrane-spanning domain (MSD) and the nucleotide-binding domain (NBD).

Interactions and regulation (reference wiring, genes placed by orthology)
* Orthophosphate is linked to the complex of pstB + pstA + L6E24_11345 [pstS] (relation type not given).
* Molybdate/Tungstate is linked to the complex of L6E24_09430 [wtpC]/L6E24_09460 [wtpC] + L6E24_09425 [wtpB] + wtpA (relation type not given).
* Tungstate is linked to L6E24_09410 [tupB] (relation type not given).
* Alkanesulfonate is linked to the complex of L6E24_07325 [ssuB]/L6E24_10460 [ssuB] + L6E24_07330 [ssuC]/L6E24_10465 [ssuC] + L6E24_10470 [ssuA] (relation type not given).
* Molybdate is linked to the complex of L6E24_09455 [modB] + modA (relation type not given).
* Betaine/Choline/L-Proline is linked to the complex of L6E24_07095 [proV] + L6E24_07100 [proW] + L6E24_02195 [proX]/L6E24_07105 [proX]/L6E24_07505 [proX] (relation type not given).
* Zinc cation is linked to the complex of L6E24_04520 [znuC] + L6E24_04525 [znuB] + L6E24_04515 [znuA] (relation type not given).
* Cobalt ion is linked to the complex of cbiM + L6E24_11390 [cbiO] (relation type not given).
* Nickel is linked to the complex of cbiM + L6E24_11390 [cbiO] (relation type not given).
* Biotin is linked to L6E24_02165 [bioY] (relation type not given).
* Biotin is linked to the complex of L6E24_10295 [ecfT] + L6E24_02165 [bioY] (relation type not given).

Genes
* L6E24_09410: ABC transporter permease [K05773]
* wtpA (L6E24_09420): tungstate ABC transporter substrate-binding protein WtpA [K15495]
* L6E24_09425: ABC transporter permease [K15496]
* L6E24_09430: ATP-binding cassette domain-containing protein [K15497; EC 7.3.2.5, 7.3.2.6]
* L6E24_09460: ATP-binding cassette domain-containing protein [K15497; EC 7.3.2.5, 7.3.2.6]
* L6E24_10470: ABC transporter substrate-binding protein [K15553]
* L6E24_07330: ABC transporter permease [K15554]
* L6E24_10465: ABC transporter permease [K15554]
* L6E24_07325: ABC transporter ATP-binding protein [K15555; EC 7.6.2.14]
* L6E24_10460: ABC transporter ATP-binding protein [K15555; EC 7.6.2.14]
* modA (L6E24_09440): molybdate ABC transporter substrate-binding protein [K02020]
* modA (L6E24_09445): molybdate ABC transporter substrate-binding protein [K02020]
* L6E24_09455: ABC transporter permease [K02018]
* L6E24_02195: glycine betaine ABC transporter substrate-binding protein [K02002]
* L6E24_07105: glycine/betaine ABC transporter [K02002]
* L6E24_07505: glycine betaine ABC transporter substrate-binding protein [K02002]
* L6E24_07100: proline/glycine betaine ABC transporter permease [K02001]
* L6E24_07095: glycine betaine/L-proline ABC transporter ATP-binding protein [K02000; EC 7.6.2.9]
* L6E24_11345: phosphate ABC transporter substrate-binding protein [K02040]
* pstA (L6E24_14060): phosphate ABC transporter permease PstA [K02037, K02038]
* pstB (L6E24_14065): phosphate ABC transporter ATP-binding protein PstB [K02036; EC 7.3.2.1]
* L6E24_04515: zinc ABC transporter substrate-binding protein [K09815]
* L6E24_04525: metal ABC transporter permease [K09816]
* L6E24_04520: ABC transporter ATP-binding protein [K09817; EC 7.2.2.20]
* cbiM (L6E24_11405): cobalt transporter CbiM [K02007]
* L6E24_11390: ATP-binding cassette domain-containing protein [K02006]
* L6E24_02165: biotin transporter BioY [K03523]
* L6E24_10295: energy-coupling factor transporter transmembrane protein EcfT [K16785]
* L6E24_07190: ABC transporter ATP-binding protein/permease [K18888]
